Benzoate degradation - Enterobacter dykesii
KEGG pathway edy00362
Organism: Enterobacter dykesii (Prokaryotes > Bacteria > Enterobacteria > Enterobacter)
Genes are placed on KEGG's reference pathway by orthology. The organism may not use every step.
Class: Metabolism > Xenobiotics biodegradation and metabolism

Reactions:
- Cyclohexane-1-carboxylate => trans-4-Hydroxycyclohexanecarboxylate. Cyclohexane-1-carboxylate + 2 Reduced ferredoxin + Oxygen + 2 H+ <=> trans-4-Hydroxycyclohexanecarboxylate + 2 Oxidized ferredoxin + H2O (R13327, EC 1.14.15.40). Catalysed by ferredoxin, 2Fe-2S: fdx (F0320_16050).
- 2-Hydroxymuconate <=> gamma-Oxalocrotonate (R03966, EC 5.3.2.6). Catalysed by 4-oxalocrotonate tautomerase: pptA (F0320_11390).
- 3-Oxoadipyl-CoA => Succinyl-CoA + Acetyl-CoA. Succinyl-CoA + Acetyl-CoA <=> CoA + 3-Oxoadipyl-CoA (R00829, EC 2.3.1.16). Catalysed by acetyl-CoA acyltransferase: fadI (F0320_15300), fadA (F0320_20620).
- 3-Hydroxypimeloyl-CoA => 3-Oxopimeloyl-CoA. 3-Hydroxypimeloyl-CoA + NAD+ <=> 3-Oxopimeloyl-CoA + NADH + H+ (R05305, EC 1.1.1.35). Catalysed by 3-hydroxyacyl-CoA dehydrogenase / enoyl-CoA hydratase / 3-hydroxybutyryl-CoA epimerase: fadJ (F0320_15295); 3-hydroxyacyl-CoA dehydrogenase / enoyl-CoA hydratase / 3-hydroxybutyryl-CoA epimerase / enoyl-CoA isomerase: fadB (F0320_20615).
- 3-Oxopimeloyl-CoA => Glutaryl-CoA. 3-Oxopimeloyl-CoA + CoA <=> Glutaryl-CoA + Acetyl-CoA (R05586, EC 2.3.1.16). Catalysed by acetyl-CoA acyltransferase: fadI, fadA.
- Crotonoyl-CoA => (S)-3-Hydroxybutanoyl-CoA. (S)-3-Hydroxybutanoyl-CoA <=> Crotonoyl-CoA + H2O (R03026, EC 4.2.1.17). Catalysed by enoyl-CoA hydratase: F0320_10060; 3-hydroxyacyl-CoA dehydrogenase / enoyl-CoA hydratase / 3-hydroxybutyryl-CoA epimerase: fadJ; 3-hydroxyacyl-CoA dehydrogenase / enoyl-CoA hydratase / 3-hydroxybutyryl-CoA epimerase / enoyl-CoA isomerase: fadB.
- (S)-3-Hydroxybutanoyl-CoA => Acetoacetyl-CoA. (S)-3-Hydroxybutanoyl-CoA + NADP+ <=> Acetoacetyl-CoA + NADPH + H+ (R01976, EC 1.1.1.157). Catalysed by 3-hydroxybutyryl-CoA dehydrogenase: paaC (F0320_10070).
- Acetoacetyl-CoA => Acetyl-CoA. 2 Acetyl-CoA <=> CoA + Acetoacetyl-CoA (R00238, EC 2.3.1.16, 2.3.1.9). Catalysed by acetyl-CoA C-acetyltransferase: F0320_08725, F0320_17575; acetyl-CoA acyltransferase: fadI, fadA.
